# Stambpl1
Organism: Mus musculus (translated from human by orthology)
Identifier: Q76N33
Protein name: AMSH-like protease

Regulation collected from pathway and interaction resources:
- Ar (Androgen receptor) regulates transcription of Stambpl1 [HTRIdb; PMID 20610535]
- Foxp3 (Forkhead box protein P3) regulates transcription of Stambpl1 [HTRIdb; PMID 20554955]
- Binding partners, no direction known: Bag4 [Cui2007, Wang]; Cep72 [HuRI, IntAct; PMID 25416956, 32296183]; Fzd2 [Cui2007, Wang]; Grip1 [Cui2007, Wang]; Rab2a [HuRI, IntAct; PMID 21516116, 25416956, 32296183]; Smad2 [CancerCellMap, Cui2007, HPRD, InnateDB, NetPath, SPIKE, Wang; PMID 14728725]; Smad4 [Cui2007, Wang]; Smad7 [CancerCellMap, Cui2007, HPRD, InnateDB, NetPath, SPIKE, Wang; PMID 14728725]; Src [Cui2007, Wang]; Trim27 [HuRI, IntAct; PMID 25416956, 32296183]; Trip13 [HPRD, SPIKE; PMID 16189514]; Ubc [BioGRID, HINT; PMID 18758443, 32636467]